One subsystem of Minicystis-rosea (paromita98/RECONSTRUCTION-OF-GENOME-SCALE-METABOLIC-MODEL), a genome-scale metabolic model of Minicystis rosea: 21 reactions.

1. UDPglucuronate beta-D-glucuronosyltransferase(acceptor-unspecific), EC 2.4.1.17
   UDPglucuronate + Estrone ⇌ UDP + Estrone glucuronide  (cytosol)

2. UDPglucuronate beta-D-glucuronosyltransferase(acceptor-unspecific), EC 2.4.1.17
   2 H+ + 2 UDPglucuronate + Bilirubin → 2 UDP + Bilirubin-bisglucuronoside  (cytosol)

3. UDPglucuronate beta-D-glucuronosyltransferase(acceptor-unspecific), EC 2.4.1.17
   UDPglucuronate + Androsterone ⇌ UDP + Androsterone glucuronide  (cytosol)

4. 17beta-hydroxysteroid UDP-glucuronosyltransferase, EC 2.4.1.17
   UDPglucuronate + Testosterone ⇌ UDP + Testosterone glucuronide  (cytosol)

5. rxn02078, EC 2.4.1.17
   H+ + UDPglucuronate + Tretin M → UDP + Retinoyl glucuronide  (cytosol)

6. UDPglucuronate beta-D-glucuronosyltransferase(acceptor-unspecific), EC 2.4.1.17
   UDPglucuronate + Estradiol ⇌ UDP + Estradiol-17beta 3-glucuronide  (cytosol)

7. UDPglucuronate beta-D-glucuronosyltransferase(acceptor-unspecific), EC 2.4.1.17
   UDPglucuronate + Etiocholan-3alpha-ol-17-one ⇌ UDP + Etiocholan-3alpha-ol-17-one 3-glucuronide  (cytosol)

8. UDPglucuronate beta-D-glucuronosyltransferase(acceptor-unspecific), EC 2.4.1.17
   UDPglucuronate + 2-Methoxyestrone ⇌ UDP + 2-Methoxyestrone 3-glucuronide  (cytosol)

9. UDPglucuronate beta-D-glucuronosyltransferase(acceptor-unspecific), EC 2.4.1.17
   UDPglucuronate + 2-Methoxyestradiol-17beta ⇌ UDP + 2-Methoxy-estradiol-17beta 3-glucuronide  (cytosol)

10. UDPglucuronate beta-D-glucuronosyltransferase(acceptor-unspecific), EC 2.4.1.17
   UDPglucuronate + Estriol ⇌ UDP + 16-Glucuronide-estriol  (cytosol)

11. UDP-glucuronate beta-D-glucuronosyltransferase, EC 2.4.1.17
   UDPglucuronate + Trichloroethanol ⇌ UDP + Urochloralic acid  (cytosol)

12. 3'-Phosphoadenylylsulfate:phenol sulfotransferase, EC 2.8.2.1
   3-phosphoadenylylsulfate + Phenol → H+ + Adenosine 3-5-bisphosphate + Arylsulfate  (cytosol)

13. rxn11787, EC 2.4.1.17
   UDPglucuronate + SN-38 ⇌ UDP + SN-38G  (cytosol)

14. rxn11789, EC 2.4.1.17
   UDPglucuronate + Codeine ⇌ UDP + Codeine-6-glucuronide  (cytosol)

15. rxn11790, EC 2.4.1.17
   UDPglucuronate + Morphine ⇌ UDP + Morphine-3-glucuronide  (cytosol)

16. rxn11791, EC 2.4.1.17
   UDPglucuronate + Morphine ⇌ UDP + Morphine-6-glucuronide  (cytosol)

17. UDPglucuronate beta-D-glucuronosyltransferase (acceptor-unspecific), EC 2.4.1.17
   UDPglucuronate + ROH ⇌ UDP + Glucuronide  (cytosol)

18. UDP-glucuronate glucuronohydrolase, EC 2.4.1.17
   H2O + UDPglucuronate → UDP + Glucuronate  (cytosol)

19. UDP-glucuronate glucuronohydrolase, EC 2.4.1.17
   H2O + UDPglucuronate → UDP + beta-D-Glucuronic acid  (cytosol)

20. R09426, EC 2.4.1.17
   UDPglucuronate + 4-(Methylnitrosamino)-1-(3-pyridyl)-1-butanol ⇌ UDP + 4-(Methylnitrosamino)-1-(3-pyridyl)-1-butanol glucuronide  (cytosol)

21. R09427, EC 2.4.1.17
   H+ + UDPglucuronate + 4-(Methylnitrosamino)-1-(3-pyridyl)-1-butanol ⇌ UDP + NNAL-N-glucuronide  (cytosol)

Subsystem: melatonin degradation I